# External stimuli response > light > red/far red light > phytochrome-mediated agravitropism > regulator (GIL1)

Organism: Brassica napus
Source: MapMan bin assignment (PLAZA 5.0)

Genes assigned to this bin (2):
- A10p16220
- C09p51160

Identifier: 26.1.1.8.1
Parent bin: External stimuli response > light > red/far red light > phytochrome-mediated agravitropism
